A KEGG organism pathway
Organism: Alkalimarinus alittae (Prokaryotes > Bacteria > other Gammaproteobacteria > Alkalimarinus)
The steps and any description are KEGG's general ones. This genome's genes are matched to them by orthology.

## Reaction sequence 1 (genes listed for only part of it)
1. Acetyl-CoA => Acetoacetyl-CoA. 2 Acetyl-CoA <=> CoA + Acetoacetyl-CoA (R00238, EC 2.3.1.9). Catalysed by acetyl-CoA C-acetyltransferase: NKI27_04625, NKI27_12600, NKI27_13290, NKI27_14100.
2. Acetoacetyl-CoA => (R)-3-Hydroxybutanoyl-CoA. (R)-3-Hydroxybutanoyl-CoA + NADP+ <=> Acetoacetyl-CoA + NADPH + H+ (R01977, EC 1.1.1.36). Catalysed by acetoacetyl-CoA reductase: phbB (NKI27_12500).
3. (R)-3-Hydroxybutanoyl-CoA => Crotonoyl-CoA. (R)-3-Hydroxybutanoyl-CoA <=> Crotonoyl-CoA + H2O (R03027, EC 4.2.1.55). Catalysed by 3-hydroxybutyryl-CoA dehydratase: NKI27_08790.
4. Crotonoyl-CoA => (2S)-Ethylmalonyl-CoA. (2S)-Ethylmalonyl-CoA + NADP+ <=> Crotonoyl-CoA + CO2 + NADPH + H+ (R09291, EC 1.3.1.85). Catalysed by crotonyl-CoA carboxylase/reductase: ccrA (NKI27_11405).
5. (2S)-Ethylmalonyl-CoA <=> (2R)-Ethylmalonyl-CoA (R09979, EC 5.1.99.1). Catalysed by methylmalonyl-CoA/ethylmalonyl-CoA epimerase: mce (NKI27_11410).
6. (2R)-Ethylmalonyl-CoA <=> (2S)-Methylsuccinyl-CoA (R09292, EC 5.4.99.63). Catalysed by ethylmalonyl-CoA mutase: NKI27_11395.
7. (2S)-Methylsuccinyl-CoA => 2-Methylfumaryl-CoA. (2S)-Methylsuccinyl-CoA + Electron-transferring flavoprotein <=> 2-Methylfumaryl-CoA + Reduced electron-transferring flavoprotein (R09293, EC 1.3.8.12). Catalysed by (2S)-methylsuccinyl-CoA dehydrogenase: NKI27_11390.
8. 2-Methylfumaryl-CoA => L-erythro-3-Methylmalyl-CoA. Reaction R05076. No gene is listed for this step.
9. L-erythro-3-Methylmalyl-CoA => Propanoyl-CoA + Glyoxylate. Reaction R00934. No gene is listed for this step.
10. Glyoxylate <=> L-Malyl-CoA. Reaction R00473. No gene is listed for this step.
11. L-Malyl-CoA => (S)-Malate. Reaction R10612. No gene is listed for this step.
12. From the product of step 9: Propanoyl-CoA => (S)-Methylmalonyl-CoA. Reaction R01859. No gene is listed for this step.
13. (S)-Methylmalonyl-CoA => (R)-Methylmalonyl-CoA. (R)-Methylmalonyl-CoA <=> (S)-Methylmalonyl-CoA (R02765, EC 5.1.99.1). Catalysed by methylmalonyl-CoA/ethylmalonyl-CoA epimerase: mce.
14. (R)-Methylmalonyl-CoA => Succinyl-CoA. Reaction R00833. No gene is listed for this step.

## Reaction sequence 2 (genes listed for only part of it)
1. Acetyl-CoA + Oxaloacetate <=> Citrate. Citrate + CoA <=> Acetyl-CoA + H2O + Oxaloacetate (R00351, EC 2.3.3.1, 2.3.3.5). Catalysed by citrate synthase: gltA (NKI27_08390); 2-methylcitrate synthase: prpC (NKI27_13325).
2. Citrate <=> cis-Aconitate. Citrate <=> cis-Aconitate + H2O (R01325, EC 4.2.1.3). Catalysed by aconitate hydratase 2 / 2-methylisocitrate dehydratase: NKI27_11350; aconitate hydratase A / 2-methylisocitrate dehydratase: acnA (NKI27_06125).
3. cis-Aconitate <=> Isocitrate. Isocitrate <=> cis-Aconitate + H2O (R01900, EC 4.2.1.3). Catalysed by aconitate hydratase 2 / 2-methylisocitrate dehydratase: NKI27_11350; aconitate hydratase A / 2-methylisocitrate dehydratase: acnA.
4. Isocitrate => Glyoxylate. Isocitrate <=> Succinate + Glyoxylate (R00479, EC 4.1.3.1). Catalysed by isocitrate/methylisocitrate lyase: NKI27_11920.
5. Acetyl-CoA + Glyoxylate <=> (S)-Malate. (S)-Malate + CoA <=> Acetyl-CoA + H2O + Glyoxylate (R00472, EC 2.3.3.9). Catalysed by malate synthase: NKI27_09400.
6. (S)-Malate <=> Oxaloacetate. Reaction R00342. No gene is listed for this step.

## Further reactions
  2-Phosphoglycolate => Glycolate. 2-Phosphoglycolate + H2O <=> Glycolate + Orthophosphate (R01334, EC 3.1.3.18). Catalysed by phosphoglycolate phosphatase: NKI27_02655, NKI27_11480.
  Glyoxylate + L-Glutamate => 2-Oxoglutarate + Glycine. Glycine + 2-Oxoglutarate <=> Glyoxylate + L-Glutamate (R00372, EC 2.6.1.-). Catalysed by 2-aminoadipate transaminase: NKI27_14545.
  Glyoxylate => Glycine. L-Alanine + Glyoxylate <=> Pyruvate + Glycine (R00369, EC 2.6.1.-). Catalysed by 2-aminoadipate transaminase: NKI27_14545.
  Glycine => L-Serine. 5,10-Methylenetetrahydrofolate + Glycine + H2O <=> Tetrahydrofolate + L-Serine (R00945, EC 2.1.2.1). Catalysed by glycine hydroxymethyltransferase: NKI27_16420.
  Glycine => Ammonia. Glycine + Tetrahydrofolate + NAD+ <=> 5,10-Methylenetetrahydrofolate + Ammonia + CO2 + NADH + H+ (R01221, EC 1.4.1.27). Catalysed by glycine cleavage system P protein (glycine dehydrogenase) subunit 1: gcvPA (NKI27_17050); glycine cleavage system P protein (glycine dehydrogenase) subunit 2: gcvPB (NKI27_17045); dihydrolipoyl dehydrogenase: NKI27_02795, lpdA (NKI27_08425); glycine cleavage system T protein (aminomethyltransferase): gcvT (NKI27_17060); glycine cleavage system H protein: gcvH (NKI27_17055).
  L-Glutamate => L-Glutamine. ATP + L-Glutamate + Ammonia <=> ADP + Orthophosphate + L-Glutamine (R00253, EC 6.3.1.2). Catalysed by glutamine synthetase: NKI27_02390, NKI27_13225, glnA (NKI27_17200).
  Acetate => Acetyl-CoA. ATP + Acetate + CoA <=> AMP + Diphosphate + Acetyl-CoA (R00235, EC 6.2.1.1). Catalysed by acetyl-CoA synthetase: acs (NKI27_05235).
  4-Hydroxy-2-oxoglutarate <=> Pyruvate + Glyoxylate (R00470, EC 4.1.3.42). Catalysed by 2-dehydro-3-deoxyphosphogluconate aldolase / (4S)-4-hydroxy-2-oxoglutarate aldolase: eda (NKI27_10695).
  N-Formylderivatives => Formate. Formamide + H2O <=> Formate + Ammonia (R00524, EC 3.5.1.49). Catalysed by formamidase: NKI27_03280.
  N-Formylderivatives => Formate. 10-Formyltetrahydrofolate + H2O <=> Formate + Tetrahydrofolate (R00944, EC 3.5.1.10). Catalysed by formyltetrahydrofolate deformylase: purU (NKI27_12440).

The pathway described above: Glyoxylate and dicarboxylate metabolism - Alkalimarinus alittae
KEGG pathway alkm00630
Class: Metabolism > Carbohydrate metabolism

## Modules complete in this genome
  Glycine cleavage system (M00621)
